N-acetylneuraminate degradation in Streptomyces klenkii

Class: Amino-sugar metabolism. Proteins placed by automatic annotation (unreviewed entries).

Sub-pathway: D-fructose 6-phosphate from N-acetylneuraminate
Step 5 of 5: glucosamine-6-phosphate deaminase (EC 3.5.99.6). Genes: nagB (D7231_04810, A0A3B0BV32)
  alpha-D-glucosamine 6-phosphate + H2O = beta-D-fructose 6-phosphate + NH4(+) [RHEA:12172]
